RNA processing > mRNA modification > mRNA methylation > adenosine N6-methylation > MACOM regulatory complex > E3 ubiquitin ligase component *(HAKAI)
Solanum tuberosum, MapMan bin assignment (Mercator4 v7, UniTato)

Identifier: 15.4.7.1.2.1
Parent bin: RNA processing > mRNA modification > mRNA methylation > adenosine N6-methylation > MACOM regulatory complex

Genes assigned to this bin (7):
- Soltu.DM.01G012830
- Soltu.DM.01G012820
- Sotub09g011780
- Soltu.DM.09G000700
- Soltu.DM.09G000710
- PGSC0003DMG400002411
- PGSC0003DMG402020324
